L-leucine biosynthesis in Rathayibacter toxicus

Class: Amino-acid biosynthesis. Proteins placed by automatic annotation (unreviewed entries).

Sub-pathway: L-leucine from 3-methyl-2-oxobutanoate
Step 1 of 4: 2-isopropylmalate synthase (EC 2.3.3.13). Genes: leuA (VT73_09200, A0A0C5BS64)
  3-methyl-2-oxobutanoate + acetyl-CoA + H2O = (2S)-2-isopropylmalate + CoA + H(+) [RHEA:21524]
Step 2 of 4: 3-isopropylmalate dehydratase (EC 4.2.1.33). Genes: leuD (VT73_10565, A0A0C5BHU3), leuC (VT73_10570, A0A0U1PRC8)
  (2R,3S)-3-isopropylmalate = (2S)-2-isopropylmalate [RHEA:32287]
Step 3 of 4: 3-isopropylmalate dehydrogenase (EC 1.1.1.85). Genes: leuB (VT73_02235, A0A0C5BRS1)
  (2R,3S)-3-isopropylmalate + NAD(+) = 4-methyl-2-oxopentanoate + CO2 + NADH [RHEA:32271]
Step 4 of 4: branched-chain-amino-acid transaminase (EC 2.6.1.42). Genes: VT73_02240 (A0A0U1PUZ0)
  L-valine + 2-oxoglutarate = 3-methyl-2-oxobutanoate + L-glutamate [RHEA:24813]
  L-leucine + 2-oxoglutarate = 4-methyl-2-oxopentanoate + L-glutamate [RHEA:18321]
  L-isoleucine + 2-oxoglutarate = (S)-3-methyl-2-oxopentanoate + L-glutamate [RHEA:24801]
